Pathway: Nucleotide excision repair - Ehrlichia japonica
KEGG pathway ehh03420
Organism: Ehrlichia japonica (Prokaryotes > Bacteria > Alphaproteobacteria > Ehrlichia)
Projected from a reference pathway through KEGG orthologs, so not all of it need apply to this organism.
Class: Genetic Information Processing > Replication and repair

Nucleotide excision repair (NER) is a mechanism to recognize and repair bulky DNA damage caused by compounds, environmental carcinogens, and exposure to UV-light. In humans hereditary defects in the NER pathway are linked to at least three diseases: xeroderma pigmentosum (XP), Cockayne syndrome (CS), and trichothiodystrophy (TTD). The repair of damaged DNA involves at least 30 polypeptides within two different sub-pathways of NER known as transcription-coupled repair (TCR-NER) and global genome repair (GGR-NER). TCR refers to the expedited repair of lesions located in the actively transcribed strand of genes by RNA polymerase II (RNAP II). In GGR-NER the first step of damage recognition involves XPC-hHR23B complex together with XPE complex (in prokaryotes, uvrAB complex). The following steps of GGR-NER and TCR-NER are similar.

## Genes
ligA (EHF_0257): DNA ligase, NAD-dependent [K01972; EC 6.5.1.2]
polA (EHF_0961): DNA polymerase I [K02335; EC 2.7.7.7]
EHF_0752: ATP-dependent DNA helicase UvrD/PcrA/SRS2 [K03657; EC 5.6.2.4]
uvrA (EHF_0688): excinuclease ABC subunit A [K03701]
